Glycine biosynthesis in Planococcus donghaensis

Class: Amino-acid biosynthesis. Proteins placed by automatic annotation (unreviewed entries).

Sub-pathway: glycine from L-serine
Step 1 of 1: glycine hydroxymethyltransferase (EC 2.1.2.1). Genes: glyA (BCM40_03180, A0A1C7EGC6)
  (6R)-5,10-methylene-5,6,7,8-tetrahydrofolate + glycine + H2O = (6S)-5,6,7,8-tetrahydrofolate + L-serine [RHEA:15481]
